(R)-pantothenate biosynthesis in Aureimonas flava

Class: Cofactor biosynthesis. Proteins placed by automatic annotation (unreviewed entries).

Sub-pathway: (R)-pantoate from 3-methyl-2-oxobutanoate
Step 1 of 2: 3-methyl-2-oxobutanoate hydroxymethyltransferase (EC 2.1.2.11). Genes: panB (D3218_06955, A0A3A1WND5)
  (6R)-5,10-methylene-5,6,7,8-tetrahydrofolate + 3-methyl-2-oxobutanoate + H2O = 2-dehydropantoate + (6S)-5,6,7,8-tetrahydrofolate [RHEA:11824]

Sub-pathway: (R)-pantothenate from (R)-pantoate and beta-alanine
Step 1 of 1: pantoate--beta-alanine ligase (AMP-forming) (EC 6.3.2.1). Genes: panC (D3218_06950, A0A3A1WNU1)
  (R)-pantoate + beta-alanine + ATP = (R)-pantothenate + AMP + diphosphate + H(+) [RHEA:10912]
